Organism: Solanum lycopersicum
Source: MapMan bin assignment (MapMan store resource 539)

Genes assigned to this bin (1):
- Solyc01g006260

MapMan bin: RNA processing > RNA modification > RNA 5'-end processing > RNA-dependent RNase P complex > component RPP14/POP5
Identifier: 16.2.1.2.5
Parent bin: RNA processing > RNA modification > RNA 5'-end processing > RNA-dependent RNase P complex
